Gut microbiome atlas model msp_0095: Fatty Acid Degradation
Organism: unclassified Ruminococcaceae (metagenomic species pangenome msp_0095)
7 reactions.
The model file names no subsystems; reactions are grouped by the subsystem or pathway that their identifiers have in BiGG, VMH, KEGG or MetaCyc, so a group may be only a fragment of its pathway.

1. (S)-3-Hydroxybutanoyl-CoA:NAD+ oxidoreductase (rxn01451), EC 1.1.1.35, 1.1.1.211
   NADH + H+ + Acetoacetyl-CoA → NAD + (S)-3-Hydroxybutyryl-CoA  (cytosol)

2. (S)-3-Hydroxybutanoyl-CoA hydro-lyase (rxn02167), EC 4.2.1.17
   (S)-3-Hydroxybutyryl-CoA ⇌ H2O + Crotonyl-CoA  (cytosol)

3. Butanoyl-CoA:oxygen 2-oxidoreductase (rxn00872), EC 1.3.3.6, 1.3.99.2, 1.3.99.3, 1.3.99.-
   Crotonyl-CoA + FADH2 → FAD + Butyryl-CoA  (cytosol)

4. (S)-3-Hydroxybutanoyl-CoA 3-epimerase (rxn02345), EC 5.1.2.3
   (S)-3-Hydroxybutyryl-CoA ⇌ (R)-3-Hydroxybutanoyl-CoA  (cytosol)

5. Hexanoyl-CoA:(acceptor) 2,3-oxidoreductase (rxn03251), EC 1.3.3.6, 1.3.99.2, 1.3.99.3, 1.3.99.13, 1.3.99.-
   FADH2 + (2E)-Hexenoyl-CoA → FAD + Hexanoyl-CoA  (cytosol)

6. primary_alcohol:NAD+ oxidoreductase (rxn05871), EC 1.1.1.1, 1.1.1.71
   NADH + H+ + RCHO → NAD + 1-Alcohol  (cytosol)

7. Rubredoxin:NAD+ oxidoreductase (rxn06071), EC 1.18.1.1, 1.18.1.4
   NAD + Reduced rubredoxin ⇌ NADH + H+ + Oxidized rubredoxin  (cytosol)